Thiamine biosynthesis in Alkaliphilus metalliredigens QYMF

Genome GCF_000016985.1 (Clostridia); 9 of 11 orthologous groups present.

- ThiC, 4-amino-2-methyl-5-hydroxymethylpyrimidine (HMP) synthase ThiC (COG0422; EC 4.1.99.17): AMET_RS20780 (WP_012065261.1, 437 aa)
  5-amino-1-(5-phospho-beta-D-ribosyl)imidazole + S-adenosyl-L-methionine = 4-amino-2-methyl-5-(phosphooxymethyl)pyrimidine + CO + 5'-deoxyadenosine + formate + L-methionine + 3 H(+)
- ThiD, Hydroxymethylpyrimidine/phosphomethylpyrimidine kinase (COG0351; EC 2.7.1.49;EC 2.7.4.7): AMET_RS06160 (WP_012062495.1, 266 aa)
  4-amino-5-hydroxymethyl-2-methylpyrimidine + ATP = 4-amino-2-methyl-5-(phosphooxymethyl)pyrimidine + ADP + H(+); 4-amino-2-methyl-5-(phosphooxymethyl)pyrimidine + ATP = 4-amino-2-methyl-5-(diphosphooxymethyl)pyrimidine + ADP
- ThiS, Sulfur carrier protein ThiS (COG2104): AMET_RS17215 (WP_012064593.1, 71 aa), AMET_RS20800 (WP_012065265.1, 64 aa)
- ThiE, Thiamine monophosphate synthase (COG0352; EC 2.5.1.3): AMET_RS06150 (WP_198135440.1, 208 aa), AMET_RS20775 (WP_012065260.1, 196 aa), AMET_RS26840 (WP_083760855.1, 93 aa)
  (1) 2-[(2R,5Z)-2-carboxy-4-methylthiazol-5(2H)-ylidene]ethyl phosphate + 4-amino-2-methyl-5-(diphosphooxymethyl)pyrimidine + 2 H(+) = thiamine phosphate + CO2 + diphosphate. (2) 2-(2-carboxy-4-methylthiazol-5-yl)ethyl phosphate + 4-amino-2-methyl-5-(diphosphooxymethyl)pyrimidine + 2 H(+) = thiamine phosphate + CO2 + diphosphate. (3) 4-methyl-5-(2-phosphooxyethyl)-thiazole + 4-amino-2-methyl-5-(diphosphooxymethyl)pyrimidine + H(+) = thiamine phosphate + diphosphate
- ThiI, Adenylyl- and sulfurtransferase ThiI (COG0301; EC 2.8.1.4): AMET_RS10895 (WP_012063340.1, 392 aa)
  [ThiI sulfur-carrier protein]-S-sulfanyl-L-cysteine + a uridine in tRNA + 2 reduced [2Fe-2S]-[ferredoxin] + ATP + H(+) = [ThiI sulfur-carrier protein]-L-cysteine + a 4-thiouridine in tRNA + 2 oxidized [2Fe-2S]-[ferredoxin] + AMP + diphosphate
- ThiG, Thiazole synthase ThiGH, ThiG subunit (COG2022; EC 2.8.1.10): AMET_RS20790 (WP_012065263.1, 258 aa)
  [ThiS sulfur-carrier protein]-C-terminal-Gly-aminoethanethioate + 2-iminoacetate + 1-deoxy-D-xylulose 5-phosphate = [ThiS sulfur-carrier protein]-C-terminal Gly-Gly + 2-[(2R,5Z)-2-carboxy-4-methylthiazol-5(2H)-ylidene]ethyl phosphate + 2 H2O + H(+)
- ThiH, 2-iminoacetate synthase ThiH (COG1060; EC 4.1.99.19): AMET_RS20150 (WP_012065134.1, 457 aa), AMET_RS20785 (WP_012065262.1, 367 aa)
  L-tyrosine + S-adenosyl-L-methionine + NADPH = 2-iminoacetate + 4-methylphenol + 5'-deoxyadenosine + L-methionine + NADP(+)
- ThiM, Hydroxyethylthiazole kinase (COG2145; EC 2.7.1.50): AMET_RS06155 (WP_012062494.1, 272 aa)
  5-(2-hydroxyethyl)-4-methylthiazole + ATP = 4-methyl-5-(2-phosphooxyethyl)-thiazole + ADP + H(+)
- ThiN, Thiamine pyrophosphokinase (COG1564; EC 2.7.6.2): AMET_RS13700 (WP_083760999.1, 77 aa), AMET_RS13710 (WP_012063897.1, 211 aa)
  thiamine + ATP = thiamine diphosphate + AMP + H(+)
Not found in this genome: ThiL (COG0611), ThiR (COG1992)
